MapMan bin: Protein homeostasis > ubiquitin-proteasome system > ubiquitin-fold protein deconjugation > ubiquitin deconjugation > UBP deubiquitinase activities > deubiquitinase (UBP23)
Species: Beta vulgaris
Database: MapMan bin assignment (PLAZA 5.0)
Identifier: 19.2.3.1.1.8
Parent bin: Protein homeostasis > ubiquitin-proteasome system > ubiquitin-fold protein deconjugation > ubiquitin deconjugation > UBP deubiquitinase activities

Genes assigned to this bin (1):
- EL10Ac7g17422
